Pathway: Lipoic acid metabolism - Priestia megaterium QM B1551
KEGG pathway bmq00785
Organism: Priestia megaterium QM B1551 (Prokaryotes > Bacteria > Bacilli > Priestia)
The steps and any description are KEGG's general ones. This genome's genes are matched to them by orthology.
Class: Metabolism > Metabolism of cofactors and vitamins

Pyruvate oxidation, pyruvate => acetyl-CoA (module M00307, complete in this genome):
Step 1: Pyruvate + Thiamin diphosphate => 2-(alpha-Hydroxyethyl)thiamine diphosphate. Pyruvate + Thiamin diphosphate <=> 2-(alpha-Hydroxyethyl)thiamine diphosphate + CO2 (R00014, EC 1.2.4.1). Catalysed by pyruvate dehydrogenase E1 component subunit alpha: pdhA (BMQ_1346); pyruvate dehydrogenase E1 component subunit beta: pdhB (BMQ_1347).
Step 2: 2-(alpha-Hydroxyethyl)thiamine diphosphate + Enzyme N6-(lipoyl)lysine <=> [Dihydrolipoyllysine-residue acetyltransferase] S-acetyldihydrolipoyllysine + Thiamin diphosphate (R03270, EC 1.2.4.1). Catalysed by pyruvate dehydrogenase E1 component subunit alpha: pdhA; pyruvate dehydrogenase E1 component subunit beta: pdhB.
Step 3: [Dihydrolipoyllysine-residue acetyltransferase] S-acetyldihydrolipoyllysine => Acetyl-CoA + Enzyme N6-(dihydrolipoyl)lysine. Acetyl-CoA + Enzyme N6-(dihydrolipoyl)lysine <=> CoA + [Dihydrolipoyllysine-residue acetyltransferase] S-acetyldihydrolipoyllysine (R02569, EC 2.3.1.12). Catalysed by pyruvate dehydrogenase E2 component (dihydrolipoyllysine-residue acetyltransferase): pdhC (BMQ_1348), acoC (BMQ_1881).
- Alternative to steps 1-3: Pyruvate => Acetyl-CoA. Pyruvate + CoA + NAD+ <=> Acetyl-CoA + CO2 + NADH + H+ (R00209, EC 1.2.1.104). Catalysed by pyruvate dehydrogenase E1 component subunit alpha: pdhA; pyruvate dehydrogenase E1 component subunit beta: pdhB; dihydrolipoyl dehydrogenase: pdhD (BMQ_1349), acoL (BMQ_1882), lpdV (BMQ_4440); pyruvate dehydrogenase E2 component (dihydrolipoyllysine-residue acetyltransferase): pdhC, acoC.
Step 4: Enzyme N6-(dihydrolipoyl)lysine <=> Enzyme N6-(lipoyl)lysine. Enzyme N6-(dihydrolipoyl)lysine + NAD+ <=> Enzyme N6-(lipoyl)lysine + NADH + H+ (R07618, EC 1.8.1.4). Catalysed by dihydrolipoyl dehydrogenase: pdhD, acoL, lpdV.

Glycine cleavage system (module M00621, complete in this genome):
Step 1: Glycine + Lipoylprotein <=> [Protein]-S8-aminomethyldihydrolipoyllysine + CO2 (R03425, EC 1.4.4.2). Catalysed by glycine cleavage system P protein (glycine dehydrogenase) subunit 1: gcvPA (BMQ_4484); glycine cleavage system P protein (glycine dehydrogenase) subunit 2: gcvPB (BMQ_4483).
Step 2: [Protein]-S8-aminomethyldihydrolipoyllysine + Tetrahydrofolate <=> Dihydrolipoylprotein + 5,10-Methylenetetrahydrofolate + Ammonia (R04125, EC 2.1.2.10). Catalysed by glycine cleavage system T protein (aminomethyltransferase): gcvT (BMQ_4485).
Step 3: Dihydrolipoylprotein <=> Lipoylprotein. Dihydrolipoylprotein + NAD+ <=> Lipoylprotein + NADH + H+ (R03815, EC 1.8.1.4). Catalysed by dihydrolipoyl dehydrogenase: pdhD, acoL, lpdV.
Step 4: From the substrate of step 2: Glycine + Tetrahydrofolate => Ammonia + 5,10-Methylenetetrahydrofolate. Glycine + Tetrahydrofolate + NAD+ <=> 5,10-Methylenetetrahydrofolate + Ammonia + CO2 + NADH + H+ (R01221, EC 1.4.1.27). Catalysed by glycine cleavage system P protein (glycine dehydrogenase) subunit 1: gcvPA; glycine cleavage system P protein (glycine dehydrogenase) subunit 2: gcvPB; dihydrolipoyl dehydrogenase: pdhD, acoL, lpdV; glycine cleavage system T protein (aminomethyltransferase): gcvT; glycine cleavage system H protein: gcvH (BMQ_5003).

Lipoic acid biosynthesis, animals and bacteria, octanoyl-ACP => dihydrolipoyl-H => dihydrolipoyl-E2 (module M00883, complete in this genome):
Step 1: Octanoyl-[acp] => [Glycine cleavage system H]-N6-octanoyl-L-lysine. Octanoyl-[acp] + Glycine cleavage system H <=> [Glycine cleavage system H]-N6-octanoyl-L-lysine + Acyl-carrier protein (R12428, EC 2.3.1.181). Catalysed by lipoyl(octanoyl) transferase: BMQ_4481.
Step 2: [Glycine cleavage system H]-N6-octanoyl-L-lysine => Dihydrolipoylprotein. [Glycine cleavage system H]-N6-octanoyl-L-lysine + [Fe-S] cluster scaffold protein carrying a [4Fe-4S]2+ cluster + 2 S-Adenosyl-L-methionine + 2 Reduced [2Fe-2S] ferredoxin + 8 H+ <=> Dihydrolipoylprotein + [Fe-S] cluster scaffold protein + 2 Hydrogen sulfide + 4 Fe2+ + 2 L-Methionine + 2 5'-Deoxyadenosine + 2 Oxidized [2Fe-2S] ferredoxin (R12424, EC 2.8.1.8). Catalysed by lipoyl synthase: lipA (BMQ_4985).
Step 3: Dihydrolipoylprotein => Enzyme N6-(dihydrolipoyl)lysine. Dihydrolipoylprotein + Lipoyl-carrier protein E2 <=> Glycine cleavage system H + Enzyme N6-(dihydrolipoyl)lysine (R12432, EC 2.3.1.204). Catalysed by lipoyl-[GcvH]:protein N-lipoyltransferase: BMQ_5201.

Further reactions:
- [Lipoyl-carrier protein E2]-N6-octanoyl-L-lysine => Enzyme N6-(dihydrolipoyl)lysine. [Lipoyl-carrier protein E2]-N6-octanoyl-L-lysine + [Fe-S] cluster scaffold protein carrying a [4Fe-4S]2+ cluster + 2 S-Adenosyl-L-methionine + 2 Reduced [2Fe-2S] ferredoxin + 8 H+ <=> Enzyme N6-(dihydrolipoyl)lysine + [Fe-S] cluster scaffold protein + 2 Hydrogen sulfide + 4 Fe2+ + 2 L-Methionine + 2 5'-Deoxyadenosine + 2 Oxidized [2Fe-2S] ferredoxin (R12423, EC 2.8.1.8). Catalysed by lipoyl synthase: lipA.
- Links Enzyme N6-(dihydrolipoyl)lysine + 2-Methylpropanoyl-CoA and [Dihydrolipoyllysine-residue (2-methylpropanoyl)transferase] S-(2-methylpropanoyl)dihydrolipoyllysine. 2-Methylpropanoyl-CoA + Enzyme N6-(dihydrolipoyl)lysine <=> CoA + [Dihydrolipoyllysine-residue (2-methylpropanoyl)transferase] S-(2-methylpropanoyl)dihydrolipoyllysine (R02662, EC 2.3.1.168). Catalysed by 2-oxoisovalerate dehydrogenase E2 component (dihydrolipoyl transacylase): bkdB (BMQ_4437).
- Links Enzyme N6-(dihydrolipoyl)lysine + (S)-2-Methylbutanoyl-CoA and [Dihydrolipoyllysine-residue (2-methylpropanoyl)transferase] S-(2-methylbutanoyl)dihydrolipoyllysine. (S)-2-Methylbutanoyl-CoA + Enzyme N6-(dihydrolipoyl)lysine <=> CoA + [Dihydrolipoyllysine-residue (2-methylpropanoyl)transferase] S-(2-methylbutanoyl)dihydrolipoyllysine (R03174, EC 2.3.1.168). Catalysed by 2-oxoisovalerate dehydrogenase E2 component (dihydrolipoyl transacylase): bkdB.
- Links Enzyme N6-(dihydrolipoyl)lysine + 3-Methylbutanoyl-CoA and [Dihydrolipoyllysine-residue (2-methylpropanoyl)transferase] S-(3-methylbutanoyl)dihydrolipoyllysine. 3-Methylbutanoyl-CoA + Enzyme N6-(dihydrolipoyl)lysine <=> CoA + [Dihydrolipoyllysine-residue (2-methylpropanoyl)transferase] S-(3-methylbutanoyl)dihydrolipoyllysine (R04097, EC 2.3.1.168). Catalysed by 2-oxoisovalerate dehydrogenase E2 component (dihydrolipoyl transacylase): bkdB.
- 2-Oxoglutarate + Thiamin diphosphate => 3-Carboxy-1-hydroxypropyl-ThPP. 2-Oxoglutarate + Thiamin diphosphate <=> 3-Carboxy-1-hydroxypropyl-ThPP + CO2 (R00621, EC 1.2.4.2). Catalysed by 2-oxoglutarate dehydrogenase E1 component: odhA (BMQ_2897).
- 3-Carboxy-1-hydroxypropyl-ThPP + Enzyme N6-(lipoyl)lysine <=> [Dihydrolipoyllysine-residue succinyltransferase] S-succinyldihydrolipoyllysine + Thiamin diphosphate (R03316, EC 1.2.4.2). Catalysed by 2-oxoglutarate dehydrogenase E1 component: odhA.
- Links Thiamin diphosphate + 3-Methyl-2-oxobutanoic acid and 2-Methyl-1-hydroxypropyl-ThPP. 3-Methyl-2-oxobutanoic acid + Thiamin diphosphate <=> 2-Methyl-1-hydroxypropyl-ThPP + CO2 (R07599, EC 1.2.4.4). Catalysed by 2-oxoisovalerate dehydrogenase E1 component subunit alpha: bkdAA (BMQ_4439); 2-oxoisovalerate dehydrogenase E1 component subunit beta: bkdAB (BMQ_4438).
- Links 2-Methyl-1-hydroxypropyl-ThPP + Enzyme N6-(lipoyl)lysine and Thiamin diphosphate + [Dihydrolipoyllysine-residue (2-methylpropanoyl)transferase] S-(2-methylpropanoyl)dihydrolipoyllysine. 2-Methyl-1-hydroxypropyl-ThPP + Enzyme N6-(lipoyl)lysine <=> [Dihydrolipoyllysine-residue (2-methylpropanoyl)transferase] S-(2-methylpropanoyl)dihydrolipoyllysine + Thiamin diphosphate (R07600, EC 1.2.4.4). Catalysed by 2-oxoisovalerate dehydrogenase E1 component subunit alpha: bkdAA; 2-oxoisovalerate dehydrogenase E1 component subunit beta: bkdAB.
- Links Thiamin diphosphate + 4-Methyl-2-oxopentanoate and 3-Methyl-1-hydroxybutyl-ThPP. 4-Methyl-2-oxopentanoate + Thiamin diphosphate <=> 3-Methyl-1-hydroxybutyl-ThPP + CO2 (R07601, EC 1.2.4.4). Catalysed by 2-oxoisovalerate dehydrogenase E1 component subunit alpha: bkdAA; 2-oxoisovalerate dehydrogenase E1 component subunit beta: bkdAB.
- Links 3-Methyl-1-hydroxybutyl-ThPP + Enzyme N6-(lipoyl)lysine and Thiamin diphosphate + [Dihydrolipoyllysine-residue (2-methylpropanoyl)transferase] S-(3-methylbutanoyl)dihydrolipoyllysine. 3-Methyl-1-hydroxybutyl-ThPP + Enzyme N6-(lipoyl)lysine <=> [Dihydrolipoyllysine-residue (2-methylpropanoyl)transferase] S-(3-methylbutanoyl)dihydrolipoyllysine + Thiamin diphosphate (R07602, EC 1.2.4.4). Catalysed by 2-oxoisovalerate dehydrogenase E1 component subunit alpha: bkdAA; 2-oxoisovalerate dehydrogenase E1 component subunit beta: bkdAB.
- Links Thiamin diphosphate + (S)-3-Methyl-2-oxopentanoic acid and 2-Methyl-1-hydroxybutyl-ThPP. (S)-3-Methyl-2-oxopentanoic acid + Thiamin diphosphate <=> 2-Methyl-1-hydroxybutyl-ThPP + CO2 (R07603, EC 1.2.4.4). Catalysed by 2-oxoisovalerate dehydrogenase E1 component subunit alpha: bkdAA; 2-oxoisovalerate dehydrogenase E1 component subunit beta: bkdAB.
- Links 2-Methyl-1-hydroxybutyl-ThPP + Enzyme N6-(lipoyl)lysine and Thiamin diphosphate + [Dihydrolipoyllysine-residue (2-methylpropanoyl)transferase] S-(2-methylbutanoyl)dihydrolipoyllysine. 2-Methyl-1-hydroxybutyl-ThPP + Enzyme N6-(lipoyl)lysine <=> [Dihydrolipoyllysine-residue (2-methylpropanoyl)transferase] S-(2-methylbutanoyl)dihydrolipoyllysine + Thiamin diphosphate (R07604, EC 1.2.4.4). Catalysed by 2-oxoisovalerate dehydrogenase E1 component subunit alpha: bkdAA; 2-oxoisovalerate dehydrogenase E1 component subunit beta: bkdAB.
- [Dihydrolipoyllysine-residue succinyltransferase] S-glutaryldihydrolipoyllysine => Enzyme N6-(dihydrolipoyl)lysine + Glutaryl-CoA. Glutaryl-CoA + Enzyme N6-(dihydrolipoyl)lysine <=> CoA + [Dihydrolipoyllysine-residue succinyltransferase] S-glutaryldihydrolipoyllysine (R02571, EC 2.3.1.61). Catalysed by 2-oxoglutarate dehydrogenase E2 component (dihydrolipoamide succinyltransferase): odhB (BMQ_2896).
- [Dihydrolipoyllysine-residue succinyltransferase] S-succinyldihydrolipoyllysine => Succinyl-CoA + Enzyme N6-(dihydrolipoyl)lysine. Succinyl-CoA + Enzyme N6-(dihydrolipoyl)lysine <=> CoA + [Dihydrolipoyllysine-residue succinyltransferase] S-succinyldihydrolipoyllysine (R02570, EC 2.3.1.61). Catalysed by 2-oxoglutarate dehydrogenase E2 component (dihydrolipoamide succinyltransferase): odhB.
- (R)-Lipoate => Lipoyl-AMP. ATP + (R)-Lipoate <=> Diphosphate + Lipoyl-AMP (R07770, EC 6.3.1.20). Catalysed by lipoate---protein ligase: BMQ_0608.
- Octanoic acid => [Lipoyl-carrier protein E2]-N6-octanoyl-L-lysine. ATP + Octanoic acid + Lipoyl-carrier protein E2 <=> [Lipoyl-carrier protein E2]-N6-octanoyl-L-lysine + AMP + Diphosphate (R12429, EC 6.3.1.20). Catalysed by lipoate---protein ligase: BMQ_0608.
- (R)-Lipoate => Lipoylprotein. ATP + (R)-Lipoate + Glycine cleavage system H <=> Lipoylprotein + AMP + Diphosphate (R12433, EC 6.3.1.20). Catalysed by lipoate---protein ligase: BMQ_0608.
- Dihydrolipoate => Dihydrolipoyl-AMP. ATP + Dihydrolipoate <=> Dihydrolipoyl-AMP + Diphosphate (R12434). Catalysed by lipoate---protein ligase: BMQ_0608.
- (R)-Lipoate => Enzyme N6-(lipoyl)lysine. ATP + (R)-Lipoate + Lipoyl-carrier protein E2 <=> Enzyme N6-(lipoyl)lysine + AMP + Diphosphate (R12449, EC 6.3.1.20). Catalysed by lipoate---protein ligase: BMQ_0608.

Modules complete in this genome:
- Glycine cleavage system (M00621)
- Pyruvate oxidation, pyruvate => acetyl-CoA (M00307)
- Lipoic acid biosynthesis, animals and bacteria, octanoyl-ACP => dihydrolipoyl-H => dihydrolipoyl-E2 (M00883)
